# Phytohormone action > signalling peptides > NCRP (non-cysteine-rich-peptide) category > PIP/PIPL-peptide activity > PIP/PIPL-precursor polypeptide

Organism: Trifolium pratense
Source: MapMan bin assignment (PLAZA 5.0)

Genes assigned to this bin (9):
- TPR.G3266
- TPR.G23902
- TPR.G34185
- TPR.G3278
- TPR.G23879
- TPR.G34221
- TPR.G3294
- TPR.G6728
- TPR.G3761

Identifier: 11.10.1.1.1
Parent bin: Phytohormone action > signalling peptides > NCRP (non-cysteine-rich-peptide) category > PIP/PIPL-peptide activity
